S-adenosyl-L-methionine biosynthesis in Plenodomus lingam JN3

Class: Amino-acid biosynthesis. Proteins placed by automatic annotation (unreviewed entries).

Sub-pathway: S-adenosyl-L-methionine from L-methionine
Step 1 of 1: methionine adenosyltransferase (EC 2.5.1.6). Genes: LEMA_P030960.1 (E4ZWG8)
  L-methionine + ATP + H2O = S-adenosyl-L-methionine + phosphate + diphosphate [RHEA:21080]

Not placed at a step:
Other members. Genes: LEMA_P014500.1 (E5A9H9)
